A KEGG organism pathway
Organism: Endozoicomonas euniceicola (Prokaryotes > Bacteria > other Gammaproteobacteria > Endozoicomonas)
The steps and any description are KEGG's general ones. This genome's genes are matched to them by orthology.

## Reactions
* Carbamoyl phosphate => Carbamate. ATP + Carbamate <=> ADP + Carbamoyl phosphate (R01395, EC 2.7.2.2). Catalysed by carbamate kinase: arcC (NX720_18540).
* Ammonia => L-Glutamine. ATP + L-Glutamate + Ammonia <=> ADP + Orthophosphate + L-Glutamine (R00253, EC 6.3.1.2). Catalysed by glutamine synthetase: glnA (NX720_13495), NX720_17160.
* L-Glutamate <=> Ammonia. L-Glutamate + NAD+ + H2O <=> 2-Oxoglutarate + Ammonia + NADH + H+ (R00243, EC 1.4.1.2). Catalysed by glutamate dehydrogenase: NX720_01960.
* L-Glutamate <=> Ammonia. L-Glutamate + NADP+ + H2O <=> 2-Oxoglutarate + Ammonia + NADPH + H+ (R00248, EC 1.4.1.13). Catalysed by glutamate synthase (NADPH) large chain: gltB (NX720_17545); glutamate synthase (NADPH) small chain: NX720_17550.
* L-Glutamine => L-Glutamate. 2 L-Glutamate + NADP+ <=> L-Glutamine + 2-Oxoglutarate + NADPH + H+ (R00114, EC 1.4.1.13). Catalysed by glutamate synthase (NADPH) large chain: gltB; glutamate synthase (NADPH) small chain: NX720_17550.
* CO2 => HCO3-. HCO3- + H+ <=> CO2 + H2O (R10092, EC 4.2.1.1). Catalysed by carbonic anhydrase: can (NX720_09965).

The pathway described above: Nitrogen metabolism - Endozoicomonas euniceicola
KEGG pathway eei00910
Class: Metabolism > Energy metabolism

The biological process of the nitrogen cycle is a complex interplay among different microorganisms catalyzing different reactions, where nitrogen is found in various oxidation states ranging from +5 in nitrate to -3 in ammonia. The core nitrogen cycle involves four reduction pathways and two oxidation pathways. Nitrogen fixation is the process of reducing atmospheric molecular nitrogen to ammonia, a biologically useful reduced form incorporated into amino acids and other vital compounds. The ability of fixing atmospheric nitrogen by the nitrogenase enzyme complex is present in restricted prokaryotes (diazotrophs). The other reduction pathways are assimilatory nitrate reduction and dissimilatory nitrate reduction both for conversion to ammonia, and denitrification. Denitrification is a respiration in which nitrate or nitrite is reduced as a terminal electron acceptor under low oxygen or anoxic conditions, producing gaseous nitrogen compounds (N2, NO and N2O) to the atmosphere. The two oxidation pathways are nitrification and anaerobic ammonium oxidation (anammox). Nitrification is the oxidation of ammonia (NH3) with oxygen into nitrite followed by the oxidation of nitrite into nitrate. The first step is performed by ammonia-oxidizing microorganisms (e.g., Nitrosomonas and Nitrosococcus) and the second step by nitrite-oxidizing microorganisms (e.g., Nitrobacter). Anammox is a biochemical process of oxidizing ammonium (NH4+) into dinitrogen gas (N2) using nitrite as an electron acceptor. It occurs in the anammoxosome, a membrane bound compartment inside the cytoplasm, of anammox bacteria (e.g., Planctomycetes).
